Pathway: Starch and sucrose metabolism - Dyella thiooxydans
KEGG pathway dtx00500
Organism: Dyella thiooxydans (Prokaryotes > Bacteria > other Gammaproteobacteria > Dyella)
Projected from a reference pathway through KEGG orthologs, so not all of it need apply to this organism.
Class: Metabolism > Carbohydrate metabolism

Reactions
* D-Glucose 1-phosphate => UDP-glucose. UTP + D-Glucose 1-phosphate <=> Diphosphate + UDP-glucose (R00289, EC 2.7.7.9). Catalysed by UTP--glucose-1-phosphate uridylyltransferase: ATSB10_11160.
* D-Glucose 1-phosphate <=> D-Glucose 6-phosphate (R08639, EC 5.4.2.2). Catalysed by phosphoglucomutase: ATSB10_00710; phosphomannomutase / phosphoglucomutase: ATSB10_30710, ATSB10_36130.
* D-Glucose => D-Glucose 6-phosphate. ATP + D-Glucose <=> ADP + D-Glucose 6-phosphate (R00299, EC 2.7.1.2). Catalysed by glucokinase: ATSB10_26070, ATSB10_31400.
* alpha,alpha-Trehalose => D-Glucose. alpha,alpha-Trehalose + H2O <=> 2 D-Glucose (R00010, EC 3.2.1.28). Catalysed by alpha,alpha-trehalase: ATSB10_25470, ATSB10_31000.
* D-Glucose 6-phosphate <=> D-Fructose 6-phosphate (R00771, EC 5.3.1.9). Catalysed by glucose-6-phosphate isomerase: ATSB10_00700.
* UDP-glucose + D-Glucose 6-phosphate => alpha,alpha'-Trehalose 6-phosphate. UDP-glucose + alpha-D-Glucose 6-phosphate <=> UDP + alpha,alpha'-Trehalose 6-phosphate (R02737, EC 2.4.1.15). Catalysed by trehalose 6-phosphate synthase: ATSB10_22350.
* alpha,alpha'-Trehalose 6-phosphate => alpha,alpha-Trehalose. alpha,alpha'-Trehalose 6-phosphate + H2O <=> alpha,alpha-Trehalose + Orthophosphate (R02778, EC 3.1.3.12). Catalysed by trehalose 6-phosphate phosphatase: ATSB10_22330.
* Cellobiose => D-Glucose. Cellobiose + H2O <=> 2 D-Glucose (R00306, EC 3.2.1.21). Catalysed by beta-glucosidase: ATSB10_09950, ATSB10_14000, ATSB10_14740, ATSB10_27870, ATSB10_28150; beta-glucosidase: ATSB10_26060.
* Cellodextrin => Cellobiose + D-Glucose. Cellodextrin + (n-2) H2O <=> (n-2) D-Glucose + Cellobiose (R02887, EC 3.2.1.21). Catalysed by beta-glucosidase: ATSB10_09950, ATSB10_14000, ATSB10_14740, ATSB10_27870, ATSB10_28150; beta-glucosidase: ATSB10_26060.
* Starch <=> Dextrin + Maltose (R02112, EC 3.2.1.1). Catalysed by alpha-amylase: ATSB10_00580.
* Maltose => D-Glucose. Maltose + H2O <=> 2 D-Glucose (R00028, EC 3.2.1.20). Catalysed by alpha-glucosidase: ATSB10_00550, ATSB10_00560, ATSB10_00570, ATSB10_00630.
* Maltodextrin => Maltose. Maltodextrin + H2O <=> Maltose (R11262, EC 3.2.1.1). Catalysed by alpha-amylase: ATSB10_00580.
* Sucrose => D-Glucose + D-Fructose. Sucrose + H2O <=> D-Fructose + D-Glucose (R00801, EC 3.2.1.20). Catalysed by alpha-glucosidase: ATSB10_00550, ATSB10_00560, ATSB10_00570, ATSB10_00630.
* D-Fructose => D-Fructose 6-phosphate. ATP + D-Fructose <=> ADP + D-Fructose 6-phosphate (R00760, EC 2.7.1.4). Catalysed by fructokinase: ATSB10_22570, ATSB10_30010.
* Sucrose => D-Fructose + Amylose. Sucrose + Amylose <=> D-Fructose + Amylose (R01823, EC 2.4.1.4). Catalysed by amylosucrase: ATSB10_30020.
* beta-D-Glucoside => D-Glucose. beta-D-Glucoside + H2O <=> D-Glucose + ROH (R03527, EC 3.2.1.21). Catalysed by beta-glucosidase: ATSB10_09950, ATSB10_14000, ATSB10_14740, ATSB10_27870, ATSB10_28150; beta-glucosidase: ATSB10_26060.
